MapMan bin: Polyamine metabolism > polyamine degradation > FAD-dependent polyamine oxidase activities
Species: Lactuca sativa
Database: MapMan bin assignment (PLAZA 5.0)
Identifier: 8.5.2
Parent bin: Polyamine metabolism > polyamine degradation
Child terms with annotated genes: Polyamine metabolism > polyamine degradation > FAD-dependent polyamine oxidase activities > cytosolic polyamine oxidase (PAO1) (1); Polyamine metabolism > polyamine degradation > FAD-dependent polyamine oxidase activities > peroxisomal polyamine oxidase (PAO2/3/4) (3); Polyamine metabolism > polyamine degradation > FAD-dependent polyamine oxidase activities > polyamine oxidase (PAO5) (1)

Polyamine metabolism > polyamine degradation > FAD-dependent polyamine oxidase activities > cytosolic polyamine oxidase (PAO1) (1):
- Lsat_1_v5_gn_1_105400

Polyamine metabolism > polyamine degradation > FAD-dependent polyamine oxidase activities > peroxisomal polyamine oxidase (PAO2/3/4) (3):
Lsat_1_v5_gn_3_36200, Lsat_1_v5_gn_4_136961, Lsat_1_v5_gn_4_26940

Polyamine metabolism > polyamine degradation > FAD-dependent polyamine oxidase activities > polyamine oxidase (PAO5) (1):
- Lsat_1_v5_gn_7_37140
